Organism: Salvia bowleyana
Source: MapMan bin assignment (PLAZA 5.0)

Genes assigned to this bin (2):
- SalBow2G2216
- SalBow8G0010

MapMan bin: Cell cycle organisation > organellar DNA replication > DNA gyrase complex > subunit A
Identifier: 13.5.3.1
Parent bin: Cell cycle organisation > organellar DNA replication > DNA gyrase complex
